One subsystem of BIOMASS (hanpo-GEM), a genome-scale metabolic model of Ogataea polymorpha: 21 reactions and 21 genes.

- ATP + L-cysteine + L-glutamate -> ADP + H+ + L-gamma-glutamyl-L-cysteine + phosphate in the cytoplasm. gamma-glutamylcysteine synthetase (EC 6.3.2.2), encoded by Hanpo2_78012. Included by getModelFromHomology
- ATP + L-gamma-glutamyl-L-cysteine + L-glycine -> ADP + glutathione + H+ + phosphate in the cytoplasm. glutathione synthetase (EC 6.3.2.3), encoded by Hanpo2_16697. Included by getModelFromHomology
- glutathione + L-alanine -> L-cysteinylglycine + L-gamma-glutamyl-L-alanine in the cytoplasm. g-glutamyltransferase (EC 2.3.2.2, 3.4.19.13), encoded by Hanpo2_16837. Included by getModelFromHomology
- 2 glutathione + hydrogen peroxide <-> glutathione disulfide + 2 H2O in the cytoplasm. glutathione peridoxase (EC 1.11.1.15, 1.11.1.9), encoded by Hanpo2_17131 or Hanpo2_82283 or Hanpo2_16166 or Hanpo2_82283 or Hanpo2_82283. Included by getModelFromHomology
- glutathione disulfide + H+ + NADPH -> 2 glutathione + NADP(+) in the cytoplasm. glutathione oxidoreductase (EC 1.8.1.7), encoded by (Hanpo2_87278 and Hanpo2_15533) or (Hanpo2_16166 and Hanpo2_15533) or (Hanpo2_87278 and Hanpo2_15533). Included by getModelFromHomology
- D-glucose 6-phosphate + NADP(+) -> 6-O-phosphono-D-glucono-1,5-lactone + H+ + NADPH in the cytoplasm. glucose 6-phosphate dehydrogenase (EC 1.1.1.49), encoded by Hanpo2_16324. Included by getModelFromHomology
- isocitrate + NADP(+) <-> 2-oxoglutarate + carbon dioxide + NADPH in the cytoplasm. isocitrate dehydrogenase (NADP) (EC 1.1.1.42), encoded by Hanpo2_16487 or Hanpo2_75230. Included by getModelFromHomology
- 6-phospho-D-gluconate + NADP(+) -> carbon dioxide + D-ribulose 5-phosphate + NADPH in the cytoplasm. phosphogluconate dehydrogenase (EC 1.1.1.44), encoded by Hanpo2_17455 or Hanpo2_17455. Included by getModelFromHomology
- glutathione disulfide + H+ + NADPH -> 2 glutathione + NADP(+) in the mitochondrion. glutathione oxidoreductase (EC 1.8.1.7), encoded by Hanpo2_15294 and Hanpo2_15533. Included by getModelFromHomology
- isocitrate + NADP(+) -> 2-oxoglutarate + carbon dioxide + NADPH in the mitochondrion. isocitrate dehydrogenase (EC 1.1.1.42), encoded by Hanpo2_16487 or Hanpo2_75230. Included by getModelFromHomology
- isocitrate + NADP(+) -> 2-oxoglutarate + carbon dioxide + NADPH in the peroxisome. isocitrate dehydrogenase (NADP+), peroxisomal (EC 1.1.1.42), encoded by Hanpo2_16487 or Hanpo2_75230. Included by getModelFromHomology
- H+ + ornithine -> carbon dioxide + putrescine in the cytoplasm. ornithine decarboxylase (EC 4.1.1.17), encoded by Hanpo2_15772. Included by getModelFromHomology
- putrescine + S-adenosylmethioninamine -> 5'-S-methyl-5'-thioadenosine + H+ + spermidine in the cytoplasm. spermidine synthase (EC 2.5.1.16), encoded by Hanpo2_102122 or Hanpo2_9342. Included by getModelFromHomology
- S-adenosylmethioninamine + spermidine -> 5'-S-methyl-5'-thioadenosine + H+ + spermine in the cytoplasm. spermine synthase (EC 2.5.1.22), encoded by Hanpo2_102122 or Hanpo2_9342. Included by getModelFromHomology
- ADP + TRX1 -> dADP + H2O + TRX1 disulphide in the cytoplasm. ribonucleotide reductase (EC 1.17.4.1), encoded by Hanpo2_16176 or Hanpo2_75480 or Hanpo2_16630 or Hanpo2_16176 or Hanpo2_75480 or Hanpo2_16630. Included by getModelFromHomology
- ADP + TRX1 -> dADP + H2O + TRX1 disulphide in the nucleus. ribonucleotide reductase (EC 1.17.4.1), encoded by Hanpo2_16176 or Hanpo2_75480 or Hanpo2_16630 or Hanpo2_16176 or Hanpo2_75480 or Hanpo2_16630. Included by getModelFromHomology
- CDP + TRX1 -> dCDP + H2O + TRX1 disulphide in the cytoplasm. ribonucleotide reductase (EC 1.17.4.1), encoded by Hanpo2_16176 or Hanpo2_75480 or Hanpo2_16630 or Hanpo2_16176 or Hanpo2_75480 or Hanpo2_16630. Included by getModelFromHomology
- CDP + TRX1 -> dCDP + H2O + TRX1 disulphide in the nucleus. ribonucleotide reductase (EC 1.17.4.1), encoded by Hanpo2_16176 or Hanpo2_75480 or Hanpo2_16630 or Hanpo2_16176 or Hanpo2_75480 or Hanpo2_16630. Included by getModelFromHomology
- GDP + TRX1 -> dGDP + H2O + TRX1 disulphide in the cytoplasm. ribonucleotide reductase (EC 1.17.4.1), encoded by Hanpo2_16176 or Hanpo2_75480 or Hanpo2_16630 or Hanpo2_16176 or Hanpo2_75480 or Hanpo2_16630. Included by getModelFromHomology
- GDP + TRX1 -> dGDP + H2O + TRX1 disulphide in the nucleus. ribonucleotide reductase (EC 1.17.4.1), encoded by Hanpo2_16176 or Hanpo2_75480 or Hanpo2_16630 or Hanpo2_16176 or Hanpo2_75480 or Hanpo2_16630. Included by getModelFromHomology
- H+ + NADPH + TRX1 disulphide -> NADP(+) + TRX1 in the mitochondrion. thioredoxin reductase (NADPH) (EC 1.8.1.7, 1.8.1.9), encoded by (Hanpo2_47747 and Hanpo2_9853) or (Hanpo2_47747 and Hanpo2_15533). Included by getModelFromHomology

Subsystem: Glutathione metabolism